Selenocompound metabolism - Candidatus Gullanella endobia
KEGG pathway ged00450
Organism: Candidatus Gullanella endobia (Prokaryotes > Bacteria > Enterobacteria > Gullanella)
The steps and any description are KEGG's general ones. This genome's genes are matched to them by orthology.
Class: Metabolism > Metabolism of other amino acids

Reactions
L-Selenocysteine => L-Alanine + Hydrogen selenide. L-Selenocysteine + Reduced acceptor <=> Hydrogen selenide + L-Alanine + Acceptor (R03599, EC 4.4.1.16). Catalysed by cysteine desulfurase / selenocysteine lyase: sufS (FVIR_GE00124).
L-Selenomethionine => Selenomethionyl-tRNA(Met). ATP + L-Selenomethionine + tRNA(Met) <=> AMP + Diphosphate + Selenomethionyl-tRNA(Met) (R04773, EC 6.1.1.10). Catalysed by methionyl-tRNA synthetase: metG (FVIR_GE00180).
Selenite => Hydrogen selenide. Hydrogen selenide + 3 NADP+ + 3 H2O <=> Selenite + 3 NADPH + 5 H+ (R03596, EC 1.8.1.9). Catalysed by thioredoxin reductase (NADPH): trxB (FVIR_GE00439).
Methylselenic acid => Methaneselenol. 2 NADPH + 2 H+ + Methylselenic acid <=> 2 NADP+ + 2 H2O + Methaneselenol (R09372, EC 1.8.1.9). Catalysed by thioredoxin reductase (NADPH): trxB.
